Isopentenyl diphosphate biosynthesis via mevalonate pathway in Leptonychotes weddellii

Class: Isoprenoid biosynthesis. Proteins placed by automatic annotation (unreviewed entries).

Sub-pathway: isopentenyl diphosphate from (R)-mevalonate
Step 2 of 3: phosphomevalonate kinase (EC 2.7.4.2). Genes: PMVK (A0A2U3Z2S7)
  (R)-5-phosphomevalonate + ATP = (R)-5-diphosphomevalonate + ADP [RHEA:16341]

Not placed at a step:
Other members. Genes: LOC102744819 (A0A2U3Z4I7), PMVK (A0A7F8Q977)
